Clusters of the STRING functional association network
Organism: Sulfurovum lithotrophicum

Mostly uncharacterized, incl. Secondary active transmembrane transporter activity, and Arginine and proline metabolism: AKF23977.1 (Hypothetical protein); AKF24005.1 (Membrane protein); AKF24087.1 (Hypothetical protein); AKF24088.1 (Voltage-gated chloride channel); AKF24089.1 (Hypothetical protein); AKF25881.1 (Hypothetical protein); AKF25904.1 (Globin); AKF24235.1 (Carbon-nitrogen hydrolase); AKF24236.1 (Agmatine deiminase); AKF24381.1 (Mechanosensitive ion channel protein MscS); AKF24382.1 (Hypothetical protein); AKF24383.1 (Membrane protein); AKF24473.1 (Arginine kinase); AKF24562.1 (Hypothetical protein); AKF24563.1 (Hypothetical protein); AKF24681.1 (Hypothetical protein); AKF24682.1 (Hypothetical protein); AKF24783.1 (Hypothetical protein); AKF24784.1 (Hypothetical protein); AKF24785.1 (Hypothetical protein); AKF24786.1 (Hypothetical protein); AKF24812.1 (Potassium transporter); AKF24924.1 (TetR family transcriptional regulator); AKF24925.1 (Methyltransferase); AKF24926.1 (Membrane protein); AKF25093.1 (Metallophosphoesterase); AKF25095.1 (Nitrogen fixation protein NifU); AKF25096.1 (Hypothetical protein); AKF25097.1 (Hypothetical protein); AKF25155.1 (Hypothetical protein); AKF25156.1 (ABC transporter substrate-binding protein); AKF25157.1 (Sulfate ABC transporter ATP-binding protein); AKF25993.1 (ABC transporter permease); AKF25158.1 (Arginine decarboxylase); AKF25161.1 (Hypothetical protein); AKF25232.1 (Hypothetical protein); AKF26003.1 (Hypothetical protein); AKF25266.1 (Hypothetical protein); AKF25570.1 (Peptidase); AKF25624.1 (AraC family transcriptional regulator); AKF26044.1 (17-beta-hydroxysteroid dehydrogenase); AKF26045.1 (Voltage-gated chloride channel); AKF26047.1 (Hypothetical protein); AKF25637.1 (Potassium transporter); AKF25638.1 (Potassium transporter); AKF25639.1 (Hypothetical protein); AKF25643.1 (Hypothetical protein); AKF25644.1 (Hypothetical protein); AKF25645.1 (Hypothetical protein); AKF25646.1 (Hypothetical protein); AKF25696.1 (Formylmethionine deformylase); AKF25816.1 (Alanine glycine permease)
Mixed, incl. Arginine and proline metabolism, and Response to virus: AKF25904.1 (Globin); AKF24235.1 (Carbon-nitrogen hydrolase); AKF24236.1 (Agmatine deiminase); AKF24473.1 (Arginine kinase); AKF24681.1 (Hypothetical protein); AKF24682.1 (Hypothetical protein); AKF24783.1 (Hypothetical protein); AKF24784.1 (Hypothetical protein); AKF24785.1 (Hypothetical protein); AKF24786.1 (Hypothetical protein); AKF25093.1 (Metallophosphoesterase); AKF25095.1 (Nitrogen fixation protein NifU); AKF25096.1 (Hypothetical protein); AKF25097.1 (Hypothetical protein); AKF25155.1 (Hypothetical protein); AKF25156.1 (ABC transporter substrate-binding protein); AKF25157.1 (Sulfate ABC transporter ATP-binding protein); AKF25993.1 (ABC transporter permease); AKF25158.1 (Arginine decarboxylase); AKF25161.1 (Hypothetical protein); AKF25232.1 (Hypothetical protein); AKF26003.1 (Hypothetical protein); AKF25266.1 (Hypothetical protein); AKF25696.1 (Formylmethionine deformylase)
Mixed, incl. Response to virus, and Peptidoglycan L,D-transpeptidase activity: AKF24783.1 (Hypothetical protein); AKF24784.1 (Hypothetical protein); AKF24785.1 (Hypothetical protein); AKF24786.1 (Hypothetical protein); AKF25093.1 (Metallophosphoesterase); AKF25095.1 (Nitrogen fixation protein NifU); AKF25096.1 (Hypothetical protein); AKF25097.1 (Hypothetical protein); AKF25232.1 (Hypothetical protein); AKF26003.1 (Hypothetical protein); AKF25266.1 (Hypothetical protein); AKF25696.1 (Formylmethionine deformylase)
Polypeptide deformylase, and Peptidoglycan L,D-transpeptidase activity: AKF25093.1 (Metallophosphoesterase); AKF25232.1 (Hypothetical protein); AKF26003.1 (Hypothetical protein); AKF25266.1 (Hypothetical protein); AKF25696.1 (Formylmethionine deformylase)
Mixed, incl. Phospholipid transport, and Arginine and proline metabolism: AKF25904.1 (Globin); AKF24235.1 (Carbon-nitrogen hydrolase); AKF24236.1 (Agmatine deiminase); AKF24473.1 (Arginine kinase); AKF24681.1 (Hypothetical protein); AKF24682.1 (Hypothetical protein); AKF25155.1 (Hypothetical protein); AKF25156.1 (ABC transporter substrate-binding protein); AKF25157.1 (Sulfate ABC transporter ATP-binding protein); AKF25993.1 (ABC transporter permease); AKF25158.1 (Arginine decarboxylase); AKF25161.1 (Hypothetical protein)
Phospholipid transport, and ABC-type transport auxiliary lipoprotein component: AKF25155.1 (Hypothetical protein); AKF25156.1 (ABC transporter substrate-binding protein); AKF25157.1 (Sulfate ABC transporter ATP-binding protein); AKF25993.1 (ABC transporter permease); AKF25161.1 (Hypothetical protein)
Proton channel activity: AKF24418.1 (ATP synthase subunit C); AKF24505.1 (ATP synthase subunit delta); AKF24506.1 (ATP F0F1 synthase subunit alpha); AKF24507.1 (ATP synthase F0F1 subunit gamma); AKF24508.1 (ATP F0F1 synthase subunit beta); AKF24509.1 (ATP synthase F0F1 subunit epsilon); AKF25214.1 (ATP synthase F0F1 subunit A)
Arginine and proline metabolism: AKF25904.1 (Globin); AKF24235.1 (Carbon-nitrogen hydrolase); AKF24236.1 (Agmatine deiminase); AKF24473.1 (Arginine kinase); AKF25158.1 (Arginine decarboxylase)
Mixed, incl. Secondary active transmembrane transporter activity, and Anion channel activity: AKF23977.1 (Hypothetical protein); AKF24087.1 (Hypothetical protein); AKF24088.1 (Voltage-gated chloride channel); AKF24089.1 (Hypothetical protein); AKF25881.1 (Hypothetical protein); AKF24381.1 (Mechanosensitive ion channel protein MscS); AKF24382.1 (Hypothetical protein); AKF24383.1 (Membrane protein); AKF24812.1 (Potassium transporter); AKF24924.1 (TetR family transcriptional regulator); AKF24925.1 (Methyltransferase); AKF24926.1 (Membrane protein); AKF25570.1 (Peptidase); AKF25624.1 (AraC family transcriptional regulator); AKF26044.1 (17-beta-hydroxysteroid dehydrogenase); AKF26045.1 (Voltage-gated chloride channel); AKF26047.1 (Hypothetical protein); AKF25637.1 (Potassium transporter); AKF25638.1 (Potassium transporter); AKF25639.1 (Hypothetical protein); AKF25643.1 (Hypothetical protein); AKF25644.1 (Hypothetical protein); AKF25645.1 (Hypothetical protein); AKF25646.1 (Hypothetical protein); AKF25816.1 (Alanine glycine permease)
Mixed, incl. Chloride transport, and Solute:proton antiporter activity: AKF23977.1 (Hypothetical protein); AKF24087.1 (Hypothetical protein); AKF24088.1 (Voltage-gated chloride channel); AKF24089.1 (Hypothetical protein); AKF25881.1 (Hypothetical protein); AKF24381.1 (Mechanosensitive ion channel protein MscS); AKF24382.1 (Hypothetical protein); AKF24383.1 (Membrane protein); AKF24812.1 (Potassium transporter); AKF25570.1 (Peptidase); AKF25624.1 (AraC family transcriptional regulator); AKF26044.1 (17-beta-hydroxysteroid dehydrogenase); AKF26045.1 (Voltage-gated chloride channel); AKF26047.1 (Hypothetical protein); AKF25637.1 (Potassium transporter); AKF25638.1 (Potassium transporter); AKF25639.1 (Hypothetical protein); AKF25816.1 (Alanine glycine permease)
Potassium transport, and Solute:proton antiporter activity: AKF24089.1 (Hypothetical protein); AKF25881.1 (Hypothetical protein); AKF24812.1 (Potassium transporter); AKF25570.1 (Peptidase); AKF26047.1 (Hypothetical protein); AKF25637.1 (Potassium transporter); AKF25638.1 (Potassium transporter); AKF25639.1 (Hypothetical protein)
Mixed, incl. Anion channel activity, and Steroid metabolic process: AKF23977.1 (Hypothetical protein); AKF24087.1 (Hypothetical protein); AKF24088.1 (Voltage-gated chloride channel); AKF25624.1 (AraC family transcriptional regulator); AKF26044.1 (17-beta-hydroxysteroid dehydrogenase); AKF26045.1 (Voltage-gated chloride channel); AKF25816.1 (Alanine glycine permease)
Mostly uncharacterized, incl. Beta-Casp domain, and Regulation of protein transport: AKF24973.1 (Camphor resistance protein CrcB); AKF24974.1 (Hypothetical protein); AKF24975.1 (Antibiotic resistance protein MarC); AKF24976.1 (Hypothetical protein); AKF24977.1 (Hypothetical protein); AKF24978.1 (Hypothetical protein); AKF24979.1 (Beta-carotene 15,15'-monooxygenase); AKF24983.1 (Membrane protein); AKF24984.1 (Peptidase); AKF24985.1 (Mn transporter); AKF24986.1 (Beta-lactamase); AKF24987.1 (Hypothetical protein); AKF24988.1 (Hypothetical protein); AKF24989.1 (DNA polymerase)
Mixed, incl. Regulation of protein transport, and Domain of unknown function (DUF4010): AKF24973.1 (Camphor resistance protein CrcB); AKF24974.1 (Hypothetical protein); AKF24975.1 (Antibiotic resistance protein MarC); AKF24976.1 (Hypothetical protein); AKF24977.1 (Hypothetical protein); AKF24978.1 (Hypothetical protein); AKF24979.1 (Beta-carotene 15,15'-monooxygenase)
Mostly uncharacterized, incl. Protein adenylylation, and Etoposide-induced protein 2.4 (EI24): AKF24596.1 (Hypothetical protein); AKF24597.1 (Hypothetical protein); AKF24902.1 (Hypothetical protein); AKF24903.1 (Helicase); AKF24904.1 (Hypothetical protein); AKF24905.1 (Hypothetical protein); AKF24906.1 (Hypothetical protein); AKF24907.1 (Amino acid transporter); AKF24908.1 (Hypothetical protein); AKF24909.1 (Hypothetical protein); AKF24910.1 (Hypothetical protein)
Mixed, incl. Etoposide-induced protein 2.4 (EI24), and Short repeat of unknown function (DUF308): AKF24906.1 (Hypothetical protein); AKF24907.1 (Amino acid transporter); AKF24908.1 (Hypothetical protein); AKF24909.1 (Hypothetical protein); AKF24910.1 (Hypothetical protein)
Mostly uncharacterized, incl. Steroid metabolic process, and Adenosine deaminase activity: AKF24152.1 (Phage repressor protein); AKF24937.1 (Oxidoreductase); AKF24938.1 (Patatin); AKF25972.1 (Hypothetical protein); AKF24939.1 (Membrane protein); AKF24940.1 (Hypothetical protein); AKF24941.1 (Hypothetical protein); AKF24942.1 (L-alanine-DL-glutamate epimerase); AKF24944.1 (Glycoside hydrolase); AKF24945.1 (Methyltransferase); AKF24946.1 (Hypothetical protein); AKF24947.1 (Cytosine deaminase); AKF25145.1 (Hypothetical protein); AKF25146.1 (NAD(P)H-flavin nitroreductase); AKF25147.1 (Molecular chaperone DnaK)
Mixed, incl. Steroid metabolic process, and Protein of unknown function (DUF1295): AKF24937.1 (Oxidoreductase); AKF24938.1 (Patatin); AKF25972.1 (Hypothetical protein); AKF24939.1 (Membrane protein); AKF24940.1 (Hypothetical protein); AKF24941.1 (Hypothetical protein); AKF24942.1 (L-alanine-DL-glutamate epimerase)
Mixed, incl. Anaerobic respiration, and Nitrogen metabolism: AKF24136.1 (Derived by automated computational analysis using gene prediction meth); AKF24158.1 (Translation initiation factor SUI1); AKF24159.1 (Autoinducer kinase); AKF24160.1 (Oxidoreductase); AKF24161.1 (Antibiotic biosynthesis monooxygenase); AKF24179.1 (Hypothetical protein); AKF24537.1 (2-nitropropane dioxygenase); AKF24683.1 (Molybdopterin oxidoreductase); AKF24689.1 (Molybdopterin oxidoreductase); AKF24690.1 (Ferredoxin--nitrite reductase); AKF24691.1 (MFS transporter); AKF25952.1 (Protein kinase); AKF25977.1 (Hypothetical protein); AKF25233.1 (Hypothetical protein); AKF25276.1 (Hypothetical protein); AKF25294.1 (Alkylhydroperoxidase); AKF25361.1 (Molybdopterin oxidoreductase); AKF26024.1 (GTP-binding protein); AKF25429.1 (Hypothetical protein); AKF25431.1 (Hypothetical protein); AKF25432.1 (Hypothetical protein); AKF25433.1 (Ferredoxin); AKF25434.1 (Dehydrogenase); AKF26025.1 (Twin-arginine translocation pathway signal protein); AKF25435.1 (Polysulfide reductase); AKF25436.1 (4Fe-4S ferredoxin); AKF25437.1 (Hypothetical protein); AKF25438.1 (Hypothetical protein); AKF26026.1 (Hypothetical protein); AKF26027.1 (Hypothetical protein); AKF25585.1 (Hypothetical protein); AKF25586.1 (Serine protease); AKF25587.1 (Hypothetical protein); AKF25588.1 (Membrane protein); AKF25589.1 (Aldehyde dehydrogenase); AKF25590.1 (Hypothetical protein); AKF25591.1 (Hypothetical protein); AKF25592.1 (Nitrate reductase); AKF25594.1 (Hypothetical protein); AKF25595.1 (Nitrate reductase); AKF26043.1 (Nitrate reductase); AKF25596.1 (Quinol dehydrogenase); AKF25597.1 (Quinol dehydrogenase); AKF25598.1 (Formate dehydrogenase); AKF25599.1 (DNA methyltransferase); AKF25600.1 (Hypothetical protein); AKF25601.1 (Hypothetical protein); AKF25603.1 (Hypothetical protein); AKF25659.1 (Formate dehydrogenase); AKF25735.1 (Hypothetical protein)
Mixed, incl. Anaerobic respiration, and Outer membrane porin, OprD family: AKF24179.1 (Hypothetical protein); AKF24689.1 (Molybdopterin oxidoreductase); AKF25952.1 (Protein kinase); AKF25977.1 (Hypothetical protein); AKF25233.1 (Hypothetical protein); AKF25276.1 (Hypothetical protein); AKF25294.1 (Alkylhydroperoxidase); AKF25361.1 (Molybdopterin oxidoreductase); AKF26024.1 (GTP-binding protein); AKF25429.1 (Hypothetical protein); AKF25431.1 (Hypothetical protein); AKF25432.1 (Hypothetical protein); AKF25433.1 (Ferredoxin); AKF25434.1 (Dehydrogenase); AKF26025.1 (Twin-arginine translocation pathway signal protein); AKF25435.1 (Polysulfide reductase); AKF25436.1 (4Fe-4S ferredoxin); AKF25437.1 (Hypothetical protein); AKF25438.1 (Hypothetical protein); AKF26026.1 (Hypothetical protein); AKF26027.1 (Hypothetical protein); AKF25659.1 (Formate dehydrogenase); AKF25735.1 (Hypothetical protein)
Mixed, incl. Anaerobic respiration, and Outer membrane porin, OprD family: AKF24179.1 (Hypothetical protein); AKF24689.1 (Molybdopterin oxidoreductase); AKF25952.1 (Protein kinase); AKF25977.1 (Hypothetical protein); AKF25233.1 (Hypothetical protein); AKF25276.1 (Hypothetical protein); AKF25294.1 (Alkylhydroperoxidase); AKF25361.1 (Molybdopterin oxidoreductase); AKF25433.1 (Ferredoxin); AKF25434.1 (Dehydrogenase); AKF26025.1 (Twin-arginine translocation pathway signal protein); AKF25435.1 (Polysulfide reductase); AKF25436.1 (4Fe-4S ferredoxin); AKF25659.1 (Formate dehydrogenase); AKF25735.1 (Hypothetical protein)
Anaerobic respiration, and 4Fe-4S binding domain: AKF24689.1 (Molybdopterin oxidoreductase); AKF25977.1 (Hypothetical protein); AKF25294.1 (Alkylhydroperoxidase); AKF25361.1 (Molybdopterin oxidoreductase); AKF25433.1 (Ferredoxin); AKF25434.1 (Dehydrogenase); AKF26025.1 (Twin-arginine translocation pathway signal protein); AKF25435.1 (Polysulfide reductase); AKF25436.1 (4Fe-4S ferredoxin); AKF25659.1 (Formate dehydrogenase)
Mixed, incl. 4Fe-4S binding domain, and Peptide binding: AKF25433.1 (Ferredoxin); AKF25434.1 (Dehydrogenase); AKF26025.1 (Twin-arginine translocation pathway signal protein); AKF25435.1 (Polysulfide reductase); AKF25436.1 (4Fe-4S ferredoxin)
Mixed, incl. Homeodomain-like domain, and Alpha/Beta hydrolase fold: AKF24179.1 (Hypothetical protein); AKF25952.1 (Protein kinase); AKF25233.1 (Hypothetical protein); AKF25276.1 (Hypothetical protein); AKF25735.1 (Hypothetical protein)
Protein export: AKF24004.1 (Preprotein translocase subunit SecG); AKF24165.1 (Preprotein translocase subunit SecE); AKF24696.1 (Preprotein translocase subunit SecA); AKF25203.1 (Insertase); AKF25348.1 (Cell division protein FtsY); AKF25556.1 (Signal recognition particle)
Mixed, incl. Protein disulfide isomerase activity, and Shikimate metabolic process: AKF26024.1 (GTP-binding protein); AKF25429.1 (Hypothetical protein); AKF25431.1 (Hypothetical protein); AKF25432.1 (Hypothetical protein); AKF25437.1 (Hypothetical protein); AKF25438.1 (Hypothetical protein); AKF26026.1 (Hypothetical protein); AKF26027.1 (Hypothetical protein)
Mixed, incl. Nitrogen metabolism, and 4Fe-4S binding domain: AKF24136.1 (Derived by automated computational analysis using gene prediction meth); AKF24537.1 (2-nitropropane dioxygenase); AKF24683.1 (Molybdopterin oxidoreductase); AKF24690.1 (Ferredoxin--nitrite reductase); AKF24691.1 (MFS transporter); AKF25585.1 (Hypothetical protein); AKF25586.1 (Serine protease); AKF25587.1 (Hypothetical protein); AKF25588.1 (Membrane protein); AKF25589.1 (Aldehyde dehydrogenase); AKF25590.1 (Hypothetical protein); AKF25591.1 (Hypothetical protein); AKF25592.1 (Nitrate reductase); AKF25594.1 (Hypothetical protein); AKF25595.1 (Nitrate reductase); AKF26043.1 (Nitrate reductase); AKF25596.1 (Quinol dehydrogenase); AKF25597.1 (Quinol dehydrogenase); AKF25598.1 (Formate dehydrogenase)
Nitrogen metabolism, and 4Fe-4S binding domain: AKF24136.1 (Derived by automated computational analysis using gene prediction meth); AKF24537.1 (2-nitropropane dioxygenase); AKF24683.1 (Molybdopterin oxidoreductase); AKF24690.1 (Ferredoxin--nitrite reductase); AKF24691.1 (MFS transporter); AKF25585.1 (Hypothetical protein); AKF25592.1 (Nitrate reductase); AKF25595.1 (Nitrate reductase); AKF26043.1 (Nitrate reductase); AKF25596.1 (Quinol dehydrogenase); AKF25597.1 (Quinol dehydrogenase); AKF25598.1 (Formate dehydrogenase)
Mixed, incl. Periplasm, and 4Fe-4S binding domain: AKF25592.1 (Nitrate reductase); AKF25595.1 (Nitrate reductase); AKF26043.1 (Nitrate reductase); AKF25596.1 (Quinol dehydrogenase); AKF25597.1 (Quinol dehydrogenase); AKF25598.1 (Formate dehydrogenase)
Sulfite reductase activity, and Nitrogen metabolism: AKF24537.1 (2-nitropropane dioxygenase); AKF24683.1 (Molybdopterin oxidoreductase); AKF24690.1 (Ferredoxin--nitrite reductase); AKF24691.1 (MFS transporter); AKF25585.1 (Hypothetical protein)
Mixed, incl. Aldehyde dehydrogenase family, and Serine-type endopeptidase activity: AKF25586.1 (Serine protease); AKF25587.1 (Hypothetical protein); AKF25588.1 (Membrane protein); AKF25589.1 (Aldehyde dehydrogenase); AKF25590.1 (Hypothetical protein); AKF25591.1 (Hypothetical protein); AKF25594.1 (Hypothetical protein)
Mixed, incl. Heme binding, and NosL: AKF24009.1 (Hypothetical protein); AKF24010.1 (Hypothetical protein); AKF24011.1 (Hemerythrin HHE cation-binding protein); AKF24012.1 (Hypothetical protein); AKF24013.1 (Ferredoxin); AKF24015.1 (Nucleoid-associated protein); AKF24093.1 (Derived by automated computational analysis using gene prediction meth); AKF25882.1 (Cytochrome C553); AKF24094.1 (Nitrous oxidase accessory protein); AKF25883.1 (4Fe-4S ferredoxin); AKF24095.1 (Hypothetical protein); AKF24096.1 (Hypothetical protein); AKF24097.1 (Ferredoxin); AKF25884.1 (ABC transporter ATP-binding protein); AKF24098.1 (Hypothetical protein); AKF24099.1 (ABC transporter permease); AKF24100.1 (Histidine kinase); AKF24101.1 (Hypothetical protein); AKF25885.1 (Hypothetical protein); AKF24102.1 (Hypothetical protein); AKF24103.1 (Hypothetical protein); AKF24104.1 (ABC transporter ATP-binding protein); AKF24105.1 (Membrane protein); AKF24106.1 (Hypothetical protein); AKF24110.1 (Membrane protein); AKF25897.1 (Nitrous oxidase accessory protein); AKF24238.1 (ABC transporter); AKF24239.1 (Hypothetical protein); AKF25604.1 (AsnC family transcriptional regulator); AKF25607.1 (Radical SAM protein); AKF25636.1 (Nitrite reductase); AKF25640.1 (Nitrite reductase); AKF25641.1 (Nitric-oxide reductase); AKF25642.1 (Derived by automated computational analysis using gene prediction meth)
Mixed, incl. Cytochrome-c oxidase activity, and Cytochrome D1 heme domain: AKF24009.1 (Hypothetical protein); AKF24010.1 (Hypothetical protein); AKF24011.1 (Hemerythrin HHE cation-binding protein); AKF24012.1 (Hypothetical protein); AKF24013.1 (Ferredoxin); AKF24015.1 (Nucleoid-associated protein); AKF24093.1 (Derived by automated computational analysis using gene prediction meth); AKF25882.1 (Cytochrome C553); AKF24094.1 (Nitrous oxidase accessory protein); AKF25883.1 (4Fe-4S ferredoxin); AKF24095.1 (Hypothetical protein); AKF24096.1 (Hypothetical protein); AKF24097.1 (Ferredoxin); AKF25884.1 (ABC transporter ATP-binding protein); AKF24098.1 (Hypothetical protein); AKF24099.1 (ABC transporter permease); AKF25897.1 (Nitrous oxidase accessory protein); AKF25604.1 (AsnC family transcriptional regulator); AKF25607.1 (Radical SAM protein); AKF25636.1 (Nitrite reductase); AKF25640.1 (Nitrite reductase); AKF25641.1 (Nitric-oxide reductase); AKF25642.1 (Derived by automated computational analysis using gene prediction meth)
Mixed, incl. Nitrogen metabolism, and Parallel beta-helix repeats: AKF24093.1 (Derived by automated computational analysis using gene prediction meth); AKF25882.1 (Cytochrome C553); AKF24094.1 (Nitrous oxidase accessory protein); AKF25883.1 (4Fe-4S ferredoxin); AKF24095.1 (Hypothetical protein); AKF24096.1 (Hypothetical protein); AKF24097.1 (Ferredoxin); AKF25884.1 (ABC transporter ATP-binding protein); AKF24098.1 (Hypothetical protein); AKF24099.1 (ABC transporter permease); AKF25897.1 (Nitrous oxidase accessory protein); AKF25604.1 (AsnC family transcriptional regulator); AKF25607.1 (Radical SAM protein); AKF25636.1 (Nitrite reductase); AKF25640.1 (Nitrite reductase); AKF25641.1 (Nitric-oxide reductase); AKF25642.1 (Derived by automated computational analysis using gene prediction meth)
Mixed, incl. Parallel beta-helix repeats, and NosL: AKF25882.1 (Cytochrome C553); AKF24094.1 (Nitrous oxidase accessory protein); AKF25884.1 (ABC transporter ATP-binding protein); AKF24098.1 (Hypothetical protein); AKF24099.1 (ABC transporter permease)
Cytochrome-c oxidase activity, and Cytochrome D1 heme domain: AKF24093.1 (Derived by automated computational analysis using gene prediction meth); AKF25897.1 (Nitrous oxidase accessory protein); AKF25640.1 (Nitrite reductase); AKF25641.1 (Nitric-oxide reductase); AKF25642.1 (Derived by automated computational analysis using gene prediction meth)
Mixed, incl. Nitrogen fixation, and Response to radiation: AKF24009.1 (Hypothetical protein); AKF24010.1 (Hypothetical protein); AKF24011.1 (Hemerythrin HHE cation-binding protein); AKF24012.1 (Hypothetical protein); AKF24013.1 (Ferredoxin); AKF24015.1 (Nucleoid-associated protein)
Mixed, incl. NosL, and FtsX-like permease family: AKF24101.1 (Hypothetical protein); AKF25885.1 (Hypothetical protein); AKF24102.1 (Hypothetical protein); AKF24103.1 (Hypothetical protein); AKF24104.1 (ABC transporter ATP-binding protein); AKF24105.1 (Membrane protein); AKF24106.1 (Hypothetical protein)
Mixed, incl. Protein disulfide isomerase activity, and Haem-binding domain: AKF25925.1 (Thiamine biosynthesis protein); AKF24442.1 (Hypothetical protein); AKF25926.1 (Thiol:disulfide interchange protein DsbD); AKF24443.1 (DNA-binding protein); AKF24444.1 (Hypothetical protein); AKF25927.1 (Hypothetical protein); AKF24752.1 (Haloacid dehalogenase); AKF24753.1 (Hypothetical protein); AKF25960.1 (Hypothetical protein); AKF24754.1 (Cytochrome C biogenesis protein CcsA); AKF24962.1 (Derived by automated computational analysis using gene prediction meth); AKF25439.1 (Hypothetical protein); AKF25440.1 (Hypothetical protein); AKF26028.1 (Hypothetical protein); AKF26029.1 (Hypothetical protein)
Mixed, incl. Protein disulfide isomerase activity, and Cytochrome-c peroxidase activity: AKF24752.1 (Haloacid dehalogenase); AKF24753.1 (Hypothetical protein); AKF25960.1 (Hypothetical protein); AKF24754.1 (Cytochrome C biogenesis protein CcsA); AKF25439.1 (Hypothetical protein); AKF25440.1 (Hypothetical protein); AKF26028.1 (Hypothetical protein); AKF26029.1 (Hypothetical protein)
